Organism: Mus musculus
Source: Rat Genome Database disease ontology annotations
Evidence codes: ISO sequence orthology

Genes annotated directly (5):
- Csf3 (colony stimulating factor 3 (granulocyte)): ISO from CTD PMID:15999287
- Csf2 (colony stimulating factor 2 (granulocyte-macrophage)): ISO from CTD PMID:11732872
- Il1b (interleukin 1 beta): treatment, ISO PMID:1331350
- H2-Ab1 (histocompatibility 2, class II antigen A, beta 1): ISO PMID:20868635
- Nqo2 (N-ribosyldihydronicotinamide quinone reductase 2): ISO from CTD PMID:14617031; ISO PMID:14617031

Further genes annotated to more specific terms (89):
- Aars2 (alanyl-tRNA synthetase 2, mitochondrial)
- Abcb1a (ATP-binding cassette, sub-family B member 1A)
- Abcc2 (ATP-binding cassette, sub-family C member 2)
- Ace (angiotensin I converting enzyme)
- Ap3b1 (adaptor-related protein complex 3, beta 1 subunit)
- Arv1 (ARV1 homolog, fatty acid homeostasis modulator)
- C5ar1 (complement component 5a receptor 1)
- Ccl2 (C-C motif chemokine ligand 2)
- Cic (capicua transcriptional repressor)
- Clpb (ClpB caseinolytic peptidase B)
- Cpt2 (carnitine palmitoyltransferase 2)
- Csf3r (colony stimulating factor 3 receptor)
- Cxcr2 (C-X-C motif chemokine receptor 2)
- Cxcr4 (C-X-C motif chemokine receptor 4)
- Cyp2c29 (cytochrome P450, family 2, subfamily c, polypeptide 29)
- Cyp3a13 (cytochrome P450, family 3, subfamily a, polypeptide 13)
- Dbr1 (debranching RNA lariats 1)
- Dpyd (dihydropyrimidine dehydrogenase)
- Elane (elastase, neutrophil expressed)
- Ercc1 (excision repair cross-complementing rodent repair deficiency, complementation group 1)
- Ercc2 (excision repair cross-complementing rodent repair deficiency, complementation group 2)
- Ercc6 (excision repair cross-complementing rodent repair deficiency, complementation group 6)
- F10 (coagulation factor X)
- Fcgr2b (Fc receptor, IgG, low affinity IIb)
- Fcgr3 (Fc receptor, IgG, low affinity III)
- Fcgr4 (Fc receptor, IgG, low affinity IV)
- Fcho1 (FCH domain only 1)
- G6pc3 (glucose 6 phosphatase, catalytic, 3)
- Gata1 (GATA binding protein 1)
- Gata6 (GATA binding protein 6)
- Gfi1 (growth factor independent 1 transcription repressor)
- Gstp1 (glutathione S-transferase, pi 1)
- Gstt1 (glutathione S-transferase, theta 1)
- Hax1 (HCLS1 associated X-1)
- Hc (hemolytic complement)
- Hivep2 (human immunodeficiency virus type I enhancer binding protein 2)
- Hoxd13 (homeobox D13)
- Hyou1 (hypoxia up-regulated 1)
- Ifna2 (interferon alpha 2)
- Il1a (interleukin 1 alpha)
- Il1rn (interleukin 1 receptor antagonist)
- Itgam (integrin alpha M)
- Itpa (inosine triphosphatase (nucleoside triphosphate pyrophosphatase))
- Jagn1 (jagunal vesicle mediated transporter 1)
- Mapk8ip3 (mitogen-activated protein kinase 8 interacting protein 3)
- Mbl2 (mannose-binding lectin (protein C) 2)
- Mdm2 (MDM2 proto-oncogene)
- Mki67 (antigen identified by monoclonal antibody Ki 67)
- Mthfr (methylenetetrahydrofolate reductase)
- Nat2 (N-acetyltransferase 2 (arylamine N-acetyltransferase))
- Nfkb1 (nuclear factor of kappa light polypeptide gene enhancer in B cells 1, p105)
- Nudt15 (nudix hydrolase 15)
- Nup98 (nucleoporin 98)
- Pik3ca (phosphatidylinositol-4,5-bisphosphate 3-kinase catalytic subunit alpha)
- Pip4k2b (phosphatidylinositol-5-phosphate 4-kinase, type II, beta)
- Pold1 (polymerase (DNA directed), delta 1, catalytic subunit)
- Ptafr (platelet-activating factor receptor)
- Rbsn (rabenosyn, RAB effector)
- Rnf128 (ring finger protein 128)
- Rps14 (ribosomal protein S14)
- Sash3 (SAM and SH3 domain containing 3)
- Sec61a1 (SEC61 translocon subunit alpha 1)
- Slc34a1 (solute carrier family 34 (sodium phosphate), member 1)
- Slc35a2 (solute carrier family 35 (UDP-galactose transporter), member A2)
- Slco1b2 (solute carrier organic anion transporter family, member 1b2)
- Smarcd2 (SWI/SNF related BAF chromatin remodeling complex subunit D2)
- Sod2 (superoxide dismutase 2, mitochondrial)
- Srp54a (signal recognition particle 54A)
- Srp68 (signal recognition particle 68)
- Srpra (signal recognition particle receptor alpha)
- Stat2 (signal transducer and activator of transcription 2)
- Stat3 (signal transducer and activator of transcription 3)
- Tcirg1 (T cell, immune regulator 1, ATPase, H+ transporting, lysosomal V0 protein A3)
- Tek (TEK receptor tyrosine kinase)
- Tert (telomerase reverse transcriptase)
- Tnf (tumor necrosis factor)
- Tnfrsf10b (tumor necrosis factor receptor superfamily, member 10b)
- Tonsl (tonsoku-like, DNA repair protein)
- Tpmt (thiopurine methyltransferase)
- Tpp2 (tripeptidyl peptidase II)
- Trp53 (transformation related protein 53)
- Ugt1a1 (UDP glucuronosyltransferase 1 family, polypeptide A1)
- Usb1 (U6 snRNA biogenesis 1)
- Vma22 (vacuolar ATPase assembly factor VMA22)
- Vps13b (vacuolar protein sorting 13B)
- Vps45 (vacuolar protein sorting 45)
- Was (Wiskott-Aldrich syndrome)
- Wdr1 (WD repeat domain 1)
- Xrcc4 (X-ray repair complementing 4)

Disease: agranulocytosis
A leukopenia that is characterized by a severe lack of of granulocytes with a drop in granulocyte concentration below 200 cells/mm³ of blood.
Identifier: DOID:12987
Synonyms: agranulocytoses; granulocytopenia; granulocytopenic disorder; granulopenia
Parent terms: is a leukopenia
Child terms with annotated genes: immunodeficiency 59 (1); neutropenia (90); Acquired Agranulocytosis (26)
